A KEGG organism pathway
Organism: Methanoregula sp. SKADARSKE-2 (Prokaryotes > Archaea > Methanobacteriota > Methanoregula)
Genes are placed on KEGG's reference pathway by orthology. The organism may not use every step.
Only part of this genome's gene assignments is listed here.

Reactions
Acetyl-CoA => Acetoacetyl-CoA. 2 Acetyl-CoA <=> CoA + Acetoacetyl-CoA (R00238, EC 2.3.1.9). Catalysed by acetyl-CoA C-acetyltransferase: METHP_00741.
Pyruvate => Oxaloacetate. ATP + Pyruvate + HCO3- <=> ADP + Orthophosphate + Oxaloacetate (R00344, EC 6.4.1.1). Catalysed by pyruvate carboxylase subunit A: METHP_00114.
Acetyl-CoA => alpha-Isopropylmalate. alpha-Isopropylmalate + CoA <=> Acetyl-CoA + 3-Methyl-2-oxobutanoic acid + H2O (R01213, EC 2.3.3.13). Catalysed by 2-isopropylmalate synthase: METHP_01296.

Name of this pathway: Pyruvate metabolism - Methanoregula sp. SKADARSKE-2
KEGG pathway mesk00620
Class: Metabolism > Carbohydrate metabolism
